Pathway: Inositol phosphate metabolism - Mesorhizobium amorphae
KEGG pathway mamo00562
Organism: Mesorhizobium amorphae (Prokaryotes > Bacteria > Alphaproteobacteria > Mesorhizobium)
The steps and any description are KEGG's general ones. This genome's genes are matched to them by orthology.
Class: Metabolism > Carbohydrate metabolism

[Reactions]
* 1D-myo-Inositol 3-phosphate => myo-Inositol. 1D-myo-Inositol 3-phosphate + H2O <=> myo-Inositol + Orthophosphate (R01187, EC 3.1.3.25). Catalysed by myo-inositol-1(or 4)-monophosphatase: A6B35_01990, A6B35_04490, A6B35_16440.
* Inositol 1-phosphate => myo-Inositol. Inositol 1-phosphate + H2O <=> myo-Inositol + Orthophosphate (R01185, EC 3.1.3.25). Catalysed by myo-inositol-1(or 4)-monophosphatase: A6B35_01990, A6B35_04490, A6B35_16440.
* myo-Inositol <=> 2,4,6/3,5-Pentahydroxycyclohexanone. myo-Inositol + NAD+ <=> 2,4,6/3,5-Pentahydroxycyclohexanone + NADH + H+ (R01183, EC 1.1.1.18). Catalysed by myo-inositol 2-dehydrogenase / D-chiro-inositol 1-dehydrogenase: A6B35_05135.
* 2,4,6/3,5-Pentahydroxycyclohexanone <=> 3D-3,5/4-Trihydroxycyclohexane-1,2-dione. 2,4,6/3,5-Pentahydroxycyclohexanone <=> 3D-3,5/4-Trihydroxycyclohexane-1,2-dione + H2O (R02782, EC 4.2.1.44). Catalysed by inosose dehydratase: A6B35_05170.
* 3D-3,5/4-Trihydroxycyclohexane-1,2-dione => 5-Deoxy-D-glucuronate. 3D-3,5/4-Trihydroxycyclohexane-1,2-dione + H2O <=> 5-Deoxy-D-glucuronate (R08603, EC 3.7.1.22). Catalysed by 3D-(3,5/4)-trihydroxycyclohexane-1,2-dione acylhydrolase (decyclizing): A6B35_05165.
* 5-Deoxy-D-glucuronate <=> 2-Deoxy-5-keto-D-gluconic acid (R08503, EC 5.3.1.30). Catalysed by 5-deoxy-glucuronate isomerase: A6B35_05180.
* 2-Deoxy-5-keto-D-gluconic acid => 2-Deoxy-5-keto-D-gluconic acid 6-phosphate. 2-Deoxy-5-keto-D-gluconic acid + ATP <=> 2-Deoxy-5-keto-D-gluconic acid 6-phosphate + ADP (R05661, EC 2.7.1.92). Catalysed by 5-dehydro-2-deoxygluconokinase: A6B35_05160.
* 3-Oxopropanoate => Acetyl-CoA. 3-Oxopropanoate + CoA + NAD+ <=> Acetyl-CoA + CO2 + NADH + H+ (R00705, EC 1.2.1.18, 1.2.1.27). Catalysed by malonate-semialdehyde dehydrogenase (acetylating) / methylmalonate-semialdehyde dehydrogenase: A6B35_02260.
* 3-Oxopropanoate => Acetyl-CoA. 3-Oxopropanoate + CoA + NADP+ <=> Acetyl-CoA + CO2 + NADPH + H+ (R00706, EC 1.2.1.18). Catalysed by malonate-semialdehyde dehydrogenase (acetylating) / methylmalonate-semialdehyde dehydrogenase: A6B35_02260.
* Glycerone phosphate => D-Glyceraldehyde 3-phosphate. D-Glyceraldehyde 3-phosphate <=> Glycerone phosphate (R01015, EC 5.3.1.1). Catalysed by triosephosphate isomerase (TIM): A6B35_18890.
* myo-Inositol 4-phosphate => myo-Inositol. myo-Inositol 4-phosphate + H2O <=> myo-Inositol + Orthophosphate (R01186, EC 3.1.3.25). Catalysed by myo-inositol-1(or 4)-monophosphatase: A6B35_01990, A6B35_04490, A6B35_16440.
* 1D-chiro-Inositol <=> 1-Keto-D-chiro-inositol. 1D-chiro-Inositol + NAD+ <=> 1-Keto-D-chiro-inositol + NADH + H+ (R09951, EC 1.1.1.369). Catalysed by myo-inositol 2-dehydrogenase / D-chiro-inositol 1-dehydrogenase: A6B35_05135.
